MapMan bin: Coenzyme metabolism > chlorophyll metabolism > chlorophyll biosynthesis > divinyl chlorophyllide-a 8-vinyl-reductase (DVR)
Species: Punica granatum
Database: MapMan bin assignment (PLAZA 5.0)
Identifier: 7.13.1.7
Parent bin: Coenzyme metabolism > chlorophyll metabolism > chlorophyll biosynthesis

Genes assigned to this bin (1):
- PGR004G1631
